Ubiquinone biosynthesis in Caenispirillum salinarum AK4

Class: Cofactor biosynthesis. Proteins placed by automatic annotation (unreviewed entries).

Member: 4-hydroxybenzoate polyprenyltransferase (EC 2.5.1.39). Genes: ubiA (C882_4500, K9HQ18)
  all-trans-octaprenyl diphosphate + 4-hydroxybenzoate = 4-hydroxy-3-(all-trans-octaprenyl)benzoate + diphosphate [RHEA:27782]
Member: 2-methoxy-6-polyprenyl-1,4-benzoquinol methylase (EC 2.1.1.201); demethylmenaquinone methyltransferase (EC 2.1.1.163). Genes: ubiE (C882_2972, K9HNJ9)
  a 2-methoxy-6-(all-trans-polyprenyl)benzene-1,4-diol + S-adenosyl-L-methionine = a 5-methoxy-2-methyl-3-(all-trans-polyprenyl)benzene-1,4-diol + S-adenosyl-L-homocysteine + H(+) [RHEA:28286]
  a 2-demethylmenaquinol + S-adenosyl-L-methionine = a menaquinol + S-adenosyl-L-homocysteine + H(+) [RHEA:42640]
Member: 3-demethylubiquinol 3-O-methyltransferase (EC 2.1.1.64); 2-polyprenyl-6-hydroxyphenol methylase (EC 2.1.1.222). Genes: ubiG (C882_1752, K9H757)
  a 3-demethylubiquinol + S-adenosyl-L-methionine = a ubiquinol + S-adenosyl-L-homocysteine + H(+) [RHEA:44380]
  a 3-(all-trans-polyprenyl)benzene-1,2-diol + S-adenosyl-L-methionine = a 2-methoxy-6-(all-trans-polyprenyl)phenol + S-adenosyl-L-homocysteine + H(+) [RHEA:31411]
Member: 3-demethoxyubiquinol 3-hydroxylase (EC 1.14.99.60). Genes: coq7 (C882_3118, K9H4P8)
  a 5-methoxy-2-methyl-3-(all-trans-polyprenyl)benzene-1,4-diol + AH2 + O2 = a 3-demethylubiquinol + A + H2O [RHEA:50908]
Other members. Genes: ubiU (C882_1956, K9GPH7), C882_2971 (K9H2U2), C882_2064 (K9HDL3), ubiV (C882_1955, K9HEB0)
